Hexose metabolism in Streptomyces nitrosporeus

Class: Carbohydrate metabolism. Proteins placed by automatic annotation (unreviewed entries).

Member: aldose 1-epimerase (EC 5.1.3.3). Genes: CP967_23900 (A0A5J6FDH2)
  alpha-D-glucose = beta-D-glucose [RHEA:10264]
